One subsystem of EMBL GEMs Microvirgula aerodenitrificans DSM 15089, a genome-scale metabolic model of Microvirgula aerodenitrificans DSM 15089: 7 reactions and 1 gene.
The model file names no subsystems; reactions are grouped by the subsystem or pathway that their identifiers have in BiGG, VMH, KEGG or MetaCyc, so a group may be only a fragment of its pathway.

reaction | equation | compartment | EC | gene rule | PMID
FMN dependent monooxygenase  ethanesulfonate | O2 + Ethanesulfonate + Flavin mononucleotide reduced -> Acetaldehyde + FMN + H+ + H2O + Sulfite | cytosol | - | WP_028497820.1 | -
FmnRD dependent monooxygenase  methanesulfonate | Methanesulfonate + O2 + Flavin mononucleotide reduced -> Formaldehyde + FMN + H+ + H2O + Sulfite | cytosol | - | WP_028497820.1 | -
FMN dependent monooxygenase  butanesulfonate | O2 + Butanesulfonate + Flavin mononucleotide reduced -> Butanal + FMN + H+ + H2O + Sulfite | cytosol | - | WP_028497820.1 | -
FMN dependent monooxygenase  hexanesulfonate | O2 + Flavin mononucleotide reduced + Hexanesulfonate -> FMN + H+ + H2O + Sulfite + Hexanal | cytosol | - | WP_028497820.1 | -
FMN dependent monooxygenase  taurine | O2 + Taurine + Flavin mononucleotide reduced -> FMN + H+ + H2O + Sulfite + Aminoacetaldehyde | cytosol | - | WP_028497820.1 | -
FMN dependent monooxygenase  sulfoacetate | O2 + Flavin mononucleotide reduced + Sulfoacetate -> FMN + Glyoxylate + H+ + H2O + Sulfite | cytosol | - | WP_028497820.1 | -
FMN dependent monooxygenase  isethionate | O2 + Flavin mononucleotide reduced + Isethionate -> FMN + Glycolaldehyde + H+ + H2O + Sulfite | cytosol | - | WP_028497820.1 | -

Subsystem: Phosphate and sulfur